Valine, leucine, and isoleucine metabolism in Actinomyces dentalis DSM 19115
Subsystem of EMBL GEMs Actinomyces dentalis DSM 19115, a genome-scale metabolic model of Actinomyces dentalis DSM 19115. It holds 15 reactions and 12 genes.
The model file names no subsystems; reactions are grouped by the subsystem or pathway that their identifiers have in BiGG, VMH, KEGG or MetaCyc, so a group may be only a fragment of its pathway.

reaction | equation | compartment | EC | gene rule | PMID
Acetolactate synthase | H+ + 2 Pyruvate => (S)-2-Acetolactate + CO2 | cytosol | 2.2.1.6 | ilvN [WP_026409301_1] and G446_RS0104890 [WP_026409302_1] | -
Ketol-acid reductoisomerase (2,3-dihydroxy-3-methylbutanoate) | (R)-2,3-Dihydroxy-3-methylbutanoate + NADP+ <=> (S)-2-Acetolactate + H+ + NADPH | cytosol | 1.1.1.86 | ilvC [WP_026409300_1] | -
Dihydroxy-acid dehydratase (2,3-dihydroxy-3-methylbutanoate) | (R)-2,3-Dihydroxy-3-methylbutanoate => 3-Methyl-2-oxobutanoate + H2O | cytosol | 4.2.1.9 | ilvD [WP_026409335_1] | -
2-isopropylmalate synthase | 3-Methyl-2-oxobutanoate + Acetyl-CoA + H2O => 3-Carboxy-3-hydroxy-4-methylpentanoate + CoA + H+ | cytosol | 2.3.3.13 | leuA [WP_026409506_1] or cimA [WP_051285662_1] | -
2-isopropylmalate hydratase | 2-Isopropylmaleate + H2O <=> 3-Carboxy-3-hydroxy-4-methylpentanoate | cytosol | 4.2.1.33 | leuC [WP_026410109_1] and leuD [WP_026410110_1] | -
Valine transaminase | 2-Oxoglutarate + L-Valine <=> 3-Methyl-2-oxobutanoate + L-Glutamate | cytosol | 2.6.1.6 | G446_RS0104845 [WP_026409296_1] | -
Isoleucine transaminase | 2-Oxoglutarate + L-Isoleucine <=> (S)-3-Methyl-2-oxopentanoate + L-Glutamate | cytosol | 2.6.1.42 | G446_RS0104845 [WP_026409296_1] | -
Leucine transaminase | 2-Oxoglutarate + L-Leucine <=> 4-Methyl-2-oxopentanoate + L-Glutamate | cytosol | 2.6.1.67 | G446_RS0104845 [WP_026409296_1] | -
3-isopropylmalate dehydrogenase | 3-Carboxy-2-hydroxy-4-methylpentanoate + NAD+ => 3-Carboxy-4-methyl-2-oxopentanoate + H+ + NADH | cytosol | 1.1.1.85 | G446_RS0104850 [WP_026409297_1] | -
2-Oxo-4-methyl-3-carboxypentanoate decarboxylation | 3-Carboxy-4-methyl-2-oxopentanoate + H+ => 4-Methyl-2-oxopentanoate + CO2 | cytosol | 1.1.1.85 | none (spontaneous) | -
3-isopropylmalate dehydratase | 3-Carboxy-2-hydroxy-4-methylpentanoate <=> 2-Isopropylmaleate + H2O | cytosol | 4.2.1.33 | leuC [WP_026410109_1] and leuD [WP_026410110_1] | -
L-threonine deaminase | L-Threonine => 2-Oxobutanoate + Ammonium | cytosol | 4.3.1.19 | WP_026409337.1 or G446_RS0105930 [WP_026409467_1] | -
2-aceto-2-hydroxybutanoate synthase | 2-Oxobutanoate + H+ + Pyruvate => (S)-2-Aceto-2-hydroxybutanoate + CO2 | cytosol | 2.2.1.6 | - | -
Ketol-acid reductoisomerase (2-Acetolactate) | (S)-2-Aceto-2-hydroxybutanoate + H+ + NADPH <=> (R)-2,3-Dihydroxy-3-methylpentanoate + NADP+ | cytosol | 1.1.1.86 | ilvC [WP_026409300_1] | -
Dihydroxy-acid dehydratase (2,3-dihydroxy-3-methylpentanoate) | (R)-2,3-Dihydroxy-3-methylpentanoate => (S)-3-Methyl-2-oxopentanoate + H2O | cytosol | 4.2.1.9 | ilvD [WP_026409335_1] | -

Genes: ilvN, G446_RS0104890, ilvD, G446_RS0104845, G446_RS0104850, leuC, leuD, leuA, cimA, ilvC, WP_026409337.1, G446_RS0105930